Gluconeogenesis in Roseivivax marinus

Class: Carbohydrate biosynthesis. Proteins placed by automatic annotation (unreviewed entries).

Member: glucose-6-phosphate isomerase (EC 5.3.1.9). Genes: pgi (ATO8_04841, W4HN42)
  alpha-D-glucose 6-phosphate = beta-D-fructose 6-phosphate [RHEA:11816]
Member: triose-phosphate isomerase (EC 5.3.1.1). Genes: tpiA (ATO8_10974, W4HKN0)
  D-glyceraldehyde 3-phosphate = dihydroxyacetone phosphate [RHEA:18585]
Member: phosphoenolpyruvate carboxykinase (ATP) (EC 4.1.1.49). Genes: pckA (ATO8_14767, W4HHS3)
  oxaloacetate + ATP = phosphoenolpyruvate + ADP + CO2 [RHEA:18617]
Member: pyruvate carboxylase (EC 6.4.1.1). Genes: ATO8_03556 (W4HPM5)
  hydrogencarbonate + pyruvate + ATP = oxaloacetate + ADP + phosphate + H(+) [RHEA:20844]
